One subsystem of EMBL GEMs Ectothiorhodosinus mongolicus M9, a genome-scale metabolic model of Ectothiorhodosinus mongolicus M9: 6 reactions and 3 genes.
The model file names no subsystems; reactions are grouped by the subsystem or pathway that their identifiers have in BiGG, VMH, KEGG or MetaCyc, so a group may be only a fragment of its pathway.

reaction | equation | compartment | EC | gene rule | PMID
Agmatine deaminase | Agmatine + H2O → H+ + Ammonium + N-Carbamoylputrescine | cytosol | 3.5.3.12 | WP_076754609.1 | -
N-carbamoylputrescine amidohydrolase | 2 H+ + 2 H2O + N-Carbamoylputrescine → Bicarbonate + Ammonium + Putrescine | cytosol | - | WP_076756214.1 | -
GLYCL 2 | CO2 + 5,10-Methylenetetrahydrofolate + NADH + Ammonium → Glycine + NAD+ + 5,6,7,8-Tetrahydrofolate | cytosol | 2.1.2.10 | WP_076755998.1 | -
Nitrate reductase (Menaquinol-8) (periplasm) | Menaquinol 8 [cytosol] + Nitrate [periplasm] → Menaquinone 8 [cytosol] + H2O [periplasm] + Nitrite [periplasm] | several | 1.7.99.4 | - | -
Nitrite Reductase (Ubiquinole-8, periplasm) | 3 Ubiquinol-8 [cytosol] + 2 H+ [periplasm] + Nitrite [periplasm] → 3 Ubiquinone-8 [cytosol] + 2 H2O [periplasm] + Ammonium [periplasm] | several | - | - | -
Nitrite Reductase (Menaquinole-8, periplasm) | 3 Menaquinol 8 [cytosol] + 2 H+ [periplasm] + Nitrite [periplasm] → 3 Menaquinone 8 [cytosol] + 2 H2O [periplasm] + Ammonium [periplasm] | several | - | - | -

Genes: WP_076754609.1, WP_076756214.1, WP_076755998.1

Subsystem: Nitrogen metabolism